Organism: Marchantia polymorpha
Source: MapMan bin assignment (PLAZA 5.0)

Endoplasmic reticulum (9):
Mapoly0004s0104, Mapoly0004s0107, Mapoly0010s0028, Mapoly0010s0047, Mapoly0016s0144, Mapoly0041s0078, Mapoly0090s0032, Mapoly0127s0051, Mapoly0142s0031

Chloroplast (3):
Mapoly0005s0157, Mapoly0023s0120, Mapoly0186s0009

Mitochondrion (2):
Mapoly0036s0053, Mapoly0093s0036

Apoplast (1):
Mapoly0013s0166

MapMan bin: Protein modification > cysteine disulfide formation
Identifier: 18.12
Parent bin: Protein modification
Child terms with annotated genes: Protein modification > cysteine disulfide formation > endoplasmic reticulum (9); Protein modification > cysteine disulfide formation > chloroplast (3); Protein modification > cysteine disulfide formation > mitochondrion (2); Protein modification > cysteine disulfide formation > apoplast (1)
